Pathway: Base excision repair - Polaribacter vadi
KEGG pathway pob03410
Organism: Polaribacter vadi (Prokaryotes > Bacteria > Bacteroidota > Polaribacter)
Projected from a reference pathway through KEGG orthologs, so not all of it need apply to this organism.
Class: Genetic Information Processing > Replication and repair

Base excision repair (BER) is the predominant DNA damage repair pathway for the processing of small base lesions, derived from oxidation and alkylation damages. BER is normally defined as DNA repair initiated by lesion-specific DNA glycosylases and completed by either of the two sub-pathways: short-patch BER where only one nucleotide is replaced and long-patch BER where 2-13 nucleotides are replaced. Each sub-pathway of BER relies on the formation of protein complexes that assemble at the site of the DNA lesion and facilitate repair in a coordinated fashion. This process of complex formation appears to provide an increase in specificity and efficiency to the BER pathway, thereby facilitating the maintenance of genome integrity by preventing the accumulation of highly toxic repair intermediates.

Genes:
  LPB03_02755: endonuclease III [K10773; EC 3.2.2.-, 4.2.99.18]
  LPB03_01540: uracil-DNA glycosylase [K03648; EC 3.2.2.27]
  LPB03_09515: A/G-specific adenine glycosylase [K03575; EC 3.2.2.31]
  LPB03_07435: DNA-3-methyladenine glycosylase [K01246; EC 3.2.2.20]
  LPB03_13080: exodeoxyribonuclease III [K01142; EC 3.1.11.2]
  LPB03_12495: DNA polymerase I [K02335; EC 2.7.7.7]
  LPB03_08250: single-stranded-DNA-specific exonuclease RecJ [K07462; EC 3.1.-.-]
  LPB03_00075: DNA ligase (NAD(+)) LigA [K01972; EC 6.5.1.2]
